MapMan bin: RNA processing > RNA homeostasis > Exon Junction complex (EJC) > peripheral components > component RNPS1
Species: Lotus japonicus
Database: MapMan bin assignment (MapMan store resource 543)
Identifier: 16.4.5.2.1
Parent bin: RNA processing > RNA homeostasis > Exon Junction complex (EJC) > peripheral components

Genes assigned to this bin (1):
- lotjagi3g1v0139900_lc
